CTP biosynthesis via de novo pathway in Saccharomonospora azurea NA-128

Class: Pyrimidine metabolism. Proteins placed by automatic annotation (unreviewed entries).

Sub-pathway: UDP from UMP (UMPK route)
Step 1 of 1: UMP kinase (EC 2.7.4.22). Genes: pyrH (SacazDRAFT_03842, H8GB79)
  UMP + ATP = UDP + ADP [RHEA:24400]

Sub-pathway: CTP from UDP
Step 2 of 2: CTP synthase (glutamine hydrolyzing) (EC 6.3.4.2). Genes: pyrG (SacazDRAFT_01258, H8G5F8)
  UTP + L-glutamine + ATP + H2O = CTP + L-glutamate + ADP + phosphate + 2 H(+) [RHEA:26426]
  UTP + NH4(+) + ATP = CTP + ADP + phosphate + 2 H(+) [RHEA:16597]
  L-glutamine + H2O = L-glutamate + NH4(+) [RHEA:15889]
